A KEGG organism pathway
Organism: Pseudomonas beijingensis (Prokaryotes > Bacteria > other Gammaproteobacteria > Pseudomonas)
The steps and any description are KEGG's general ones. This genome's genes are matched to them by orthology.
Only part of this genome's gene assignments is listed here.

## Reactions
  D-Xylulose <=> D-Xylulose 5-phosphate. ATP + D-Xylulose <=> ADP + D-Xylulose 5-phosphate (R01639, EC 2.7.1.17). Catalysed by xylulokinase: xylB (PSH84_19830).
  D-Glucose 1-phosphate => UDP-glucose. UTP + D-Glucose 1-phosphate <=> Diphosphate + UDP-glucose (R00289, EC 2.7.7.9). Catalysed by UTP--glucose-1-phosphate uridylyltransferase: galU (PSH84_22140).
  D-Mannonate <=> 2-Dehydro-3-deoxy-D-gluconate. D-Mannonate <=> 2-Dehydro-3-deoxy-D-gluconate + H2O (R05606, EC 4.2.1.8). Catalysed by mannonate dehydratase: PSH84_17000.
  D-Xylose <=> D-Xylulose (R01432, EC 5.3.1.5). Catalysed by xylose isomerase: xylA (PSH84_17065).
  D-Ribulose 5-phosphate <=> D-Xylulose 5-phosphate (R01529, EC 5.1.3.1). Catalysed by ribulose-phosphate 3-epimerase: rpe (PSH84_25785).

Name of this pathway: Pentose and glucuronate interconversions - Pseudomonas beijingensis
KEGG pathway pbej00040
Class: Metabolism > Carbohydrate metabolism
